RNA processing > pre-mRNA splicing > spliceosome-associated non-snRNP MOS4-associated complex (MAC) > associated components > component Bud31
Daucus carota, MapMan bin assignment (PLAZA 5.0)

Identifier: 16.2.5.2.9
Parent bin: RNA processing > pre-mRNA splicing > spliceosome-associated non-snRNP MOS4-associated complex (MAC) > associated components

Genes assigned to this bin (2):
- DCAR_009145
- DCAR_020772
